Organism: Breoghania corrubedonensis. Proteins placed by automatic annotation (unreviewed entries).

Sub-pathway: protoheme from protoporphyrin-IX
Step 1 of 1: protoporphyrin ferrochelatase (EC 4.98.1.1); coproporphyrin ferrochelatase (EC 4.99.1.9). Genes: hemH (C8N35_107171, A0A2T5V6T1)
  heme b + 2 H(+) = protoporphyrin IX + Fe(2+) [RHEA:22584]
  Fe-coproporphyrin III + 2 H(+) = coproporphyrin III + Fe(2+) [RHEA:49572]

Pathway: protoheme biosynthesis (porphyrin-containing compound metabolism) in Breoghania corrubedonensis.
